# Valine, leucine and isoleucine biosynthesis - Flavobacterium adiutor
KEGG pathway fadi00290
Organism: Flavobacterium adiutor (Prokaryotes > Bacteria > Bacteroidota > Flavobacterium)
Derived from the reference map by orthology, which does not show that the pathway is active here.
Only part of this genome's gene assignments is listed here.
Class: Metabolism > Amino acid metabolism

Reactions:
- L-Threonine => 2-Oxobutanoate. L-Threonine <=> 2-Oxobutanoate + Ammonia (R00996, EC 4.3.1.19). Catalysed by threonine dehydratase: ilvA (ACNC7R_17105).
- (R)-2-Methylmalate => 2-Methylmaleate. (R)-2-Methylmalate <=> 2-Methylmaleate + H2O (R03896, EC 4.2.1.35). Catalysed by 3-isopropylmalate/(R)-2-methylmalate dehydratase small subunit: leuD (ACNC7R_20430).
- 2-Methylmaleate => D-erythro-3-Methylmalate. 2-Methylmaleate + H2O <=> D-erythro-3-Methylmalate (R03898, EC 4.2.1.35). Catalysed by 3-isopropylmalate/(R)-2-methylmalate dehydratase small subunit: leuD.
- D-erythro-3-Methylmalate => 2-Oxobutanoate. 2-Oxobutanoate + CO2 + NADH + H+ <=> D-erythro-3-Methylmalate + NAD+ (R00994, EC 1.1.1.85). Catalysed by 3-isopropylmalate dehydrogenase: leuB (ACNC7R_20440).
- alpha-Isopropylmalate <=> 2-Isopropylmaleate. alpha-Isopropylmalate <=> 2-Isopropylmaleate + H2O (R03968, EC 4.2.1.33). Catalysed by 3-isopropylmalate/(R)-2-methylmalate dehydratase small subunit: leuD.
- (2R,3S)-3-Isopropylmalate <=> 2-Isopropylmaleate. (2R,3S)-3-Isopropylmalate <=> 2-Isopropylmaleate + H2O (R04001, EC 4.2.1.33). Catalysed by 3-isopropylmalate/(R)-2-methylmalate dehydratase small subunit: leuD.
- (2R,3S)-3-Isopropylmalate <=> (2S)-2-Isopropyl-3-oxosuccinate. (2R,3S)-3-Isopropylmalate + NAD+ <=> (2S)-2-Isopropyl-3-oxosuccinate + NADH + H+ (R04426, EC 1.1.1.85). Catalysed by 3-isopropylmalate dehydrogenase: leuB.

Modules complete in this genome:
- Isoleucine biosynthesis, threonine => 2-oxobutanoate => isoleucine (M00570)
